One subsystem of 2026100.4 (emmamglass/Gardnerella_Pangenome), a genome-scale metabolic model of Gardnerella kenyensis: 3 reactions and 4 genes.
The model file names no subsystems; reactions are grouped by the subsystem or pathway that their identifiers have in BiGG, VMH, KEGG or MetaCyc, so a group may be only a fragment of its pathway.
Gene identifiers with a prefix, such as tee:Tel_09965, appear to be sequence matches in KEGG and can belong to other species.

reaction | equation | compartment | EC | gene rule | PMID
3-(4-Hydroxyphenyl)pyruvate keto-enol-isomerase | p-hydroxyphenylpyruvate -> 4-Hydroxy-enol-phenylpyruvate | cytosol | 5.3.2.1 | tee:Tel_09965 | -
3,4-Dihydroxyphenylglycolaldehyde Reductase | 3,4-Dihydroxymandelaldehyde + NADH + H+ <-> 3,4-Dihydroxyphenylethyleneglycol + NAD | cytosol | 1.1.1.1 | gva:HMPREF0424_0254 or gvg:HMPREF0421_20841 | -
3-Fumarylpyruvate Fumarylhydrolase | 3-Fumarylpyruvate + H2O -> Pyruvate + H+ + Fumarate | cytosol | 3.7.1.-, 3.7.1.20, 3.7.1.5 | gur:Gura_3666 | -

Subsystem: Tyrosine metabolism